# Bacterial chemotaxis - Orbus mooreae
KEGG pathway omo02030
Organism: Orbus mooreae (Prokaryotes > Bacteria > other Gammaproteobacteria > Orbus)
The steps and any description are KEGG's general ones. This genome's genes are matched to them by orthology.
Class: Cellular Processes > Cell motility

## Interactions and regulation (reference wiring, genes placed by orthology)
- D-Ribose activates rbsB.
- Dipeptide activates RHO11_02675 [dppA]/RHO11_05600 [dppA].

## Genes
- rbsB (RHO11_02300): (GenBank) ribose ABC transporter substrate-binding protein RbsB [K10439]
- RHO11_02675: ABC transporter substrate-binding protein [K12368]
- RHO11_05600: ABC transporter substrate-binding protein [K12368]
